Organism: Triplophysa tibetana. Proteins placed by automatic annotation (unreviewed entries).

Sub-pathway: D-glyceraldehyde 3-phosphate and acetaldehyde from 2-deoxy-alpha-D-ribose 1-phosphate
Step 2 of 2: deoxyribose-phosphate aldolase (EC 4.1.2.4). Genes: E1301_Tti002072 (A0A5A9PIU9)
  2-deoxy-D-ribose 5-phosphate = D-glyceraldehyde 3-phosphate + acetaldehyde [RHEA:12821]

Pathway: 2-deoxy-D-ribose 1-phosphate degradation (carbohydrate degradation) in Triplophysa tibetana.
